Pathway: Arginine biosynthesis - Lactuca sativa (garden lettuce)
KEGG pathway lsv00220
Organism: Lactuca sativa (garden lettuce) (Eukaryotes > Plants > Eudicots > Daisy family)
Projected from a reference pathway through KEGG orthologs, so not all of it need apply to this organism.
Class: Metabolism > Amino acid metabolism

Ornithine biosynthesis, glutamate => ornithine (module M00028, complete in this genome):
1) L-Glutamate => N-Acetyl-L-glutamate. Acetyl-CoA + L-Glutamate <=> CoA + N-Acetyl-L-glutamate (R00259, EC 2.3.1.1). Catalysed by glutamate N-acetyltransferase / amino-acid N-acetyltransferase: 111911725; amino-acid N-acetyltransferase: LOC111906426 (111906426), LOC111900216 (111900216).
2) N-Acetyl-L-glutamate => N-Acetyl-L-glutamate 5-phosphate. ATP + N-Acetyl-L-glutamate <=> ADP + N-Acetyl-L-glutamate 5-phosphate (R02649, EC 2.7.2.8). Catalysed by acetylglutamate kinase: NAGK (111921016).
3) N-Acetyl-L-glutamate 5-phosphate => N-Acetyl-L-glutamate 5-semialdehyde. N-Acetyl-L-glutamate 5-semialdehyde + Orthophosphate + NADP+ <=> N-Acetyl-L-glutamate 5-phosphate + NADPH + H+ (R03443, EC 1.2.1.38). Catalysed by N-acetyl-gamma-glutamyl-phosphate reductase: LOC111918213 (111918213).
4) N-Acetyl-L-glutamate 5-semialdehyde => N-Acetylornithine. N-Acetylornithine + 2-Oxoglutarate <=> N-Acetyl-L-glutamate 5-semialdehyde + L-Glutamate (R02283, EC 2.6.1.11). Catalysed by acetylornithine aminotransferase: 111889655, 111897386, WIN1 (111910551).
5) N-Acetylornithine => L-Ornithine. N-Acetylornithine + H2O <=> Acetate + L-Ornithine (R00669, EC 3.5.1.14, 3.5.1.16). Catalysed by acetylornithine deacetylase: 111907532; aminoacylase: LOC111896192 (111896192), LOC111896194 (111896194). Alternatively: N-Acetylornithine + L-Glutamate <=> L-Ornithine + N-Acetyl-L-glutamate (R02282, EC 2.3.1.35). Catalysed by glutamate N-acetyltransferase / amino-acid N-acetyltransferase: 111911725.

Arginine biosynthesis, ornithine => arginine (module M00844, complete in this genome):
1) Carbamoyl phosphate + L-Ornithine => L-Citrulline. Carbamoyl phosphate + L-Ornithine <=> Orthophosphate + L-Citrulline (R01398, EC 2.1.3.3). Catalysed by ornithine carbamoyltransferase: OTC (111885084).
2) L-Citrulline + L-Aspartate => N-(L-Arginino)succinate. ATP + L-Citrulline + L-Aspartate <=> AMP + Diphosphate + N-(L-Arginino)succinate (R01954, EC 6.3.4.5). Catalysed by argininosuccinate synthase: LOC111880509 (111880509).
3) N-(L-Arginino)succinate => L-Arginine + Fumarate. N-(L-Arginino)succinate <=> Fumarate + L-Arginine (R01086, EC 4.3.2.1). Catalysed by argininosuccinate lyase: 111898826, 111894323.

Ornithine-ammonia cycle (module M00978, partly present):
1) Ammonia => L-Glutamine. ATP + L-Glutamate + Ammonia <=> ADP + Orthophosphate + L-Glutamine (R00253, EC 6.3.1.2). Catalysed by glutamine synthetase: 111918590, GLN1;5 (111903056), 111881770, 111883376.
2) L-Glutamine => Carbamoyl phosphate. 2 ATP + L-Glutamine + HCO3- + H2O <=> 2 ADP + Orthophosphate + L-Glutamate + Carbamoyl phosphate (R00575, EC 6.3.5.5). Catalysed by carbamoyl-phosphate synthase large subunit: CARB (111921689); carbamoyl-phosphate synthase small subunit: CARA (111912241).
3) Carbamoyl phosphate => L-Citrulline. Reaction R01398 (OTC), as in step 1 of module M00844.
4) L-Citrulline => N-(L-Arginino)succinate. Reaction R01954 (LOC111880509), as in step 2 of module M00844.
5) N-(L-Arginino)succinate => L-Arginine. Reaction R01086 (111898826, 111894323), as in step 3 of module M00844.
6) L-Arginine => CO2 + Ammonia. Reaction R13308. No gene is listed for this step.

Further reactions:
- N-Acetyl-L-citrulline => L-Citrulline. N-Acetyl-L-citrulline + H2O <=> Acetate + L-Citrulline (R09107, EC 3.5.1.16). Catalysed by acetylornithine deacetylase: 111907532.
- L-Arginine => L-Ornithine + Urea. L-Arginine + H2O <=> L-Ornithine + Urea (R00551, EC 3.5.3.1). Catalysed by arginase: 111907002.
- L-Glutamate <=> Ammonia. L-Glutamate + NAD+ + H2O <=> 2-Oxoglutarate + Ammonia + NADH + H+ (R00243, EC 1.4.1.3). Catalysed by glutamate dehydrogenase (NAD(P)+): LOC111893255 (111893255), LOC111905862 (111905862).
- L-Glutamate <=> Ammonia. L-Glutamate + NADP+ + H2O <=> 2-Oxoglutarate + Ammonia + NADPH + H+ (R00248, EC 1.4.1.3, 1.4.1.4). Catalysed by glutamate dehydrogenase (NAD(P)+): LOC111893255, LOC111905862; glutamate dehydrogenase (NADP+): LOC111906865 (111906865).
- L-Arginine <=> L-Citrulline. 2 L-Arginine + 4 Oxygen + 3 NADPH + 3 H+ <=> 2 Nitric oxide + 2 L-Citrulline + 3 NADP+ + 4 H2O (R00557, EC 1.14.13.39). Catalysed by nitric oxide-associated protein 1, plant: NOA1 (111901618).
- L-Glutamine => Ammonia. L-Glutamine + H2O <=> L-Glutamate + Ammonia (R00256, EC 6.3.5.5). Catalysed by carbamoyl-phosphate synthase large subunit: CARB; carbamoyl-phosphate synthase small subunit: CARA.
- Urea => Ammonia + HCO3-. Urea + 2 H2O <=> HCO3- + 2 Ammonia (R13420, EC 3.5.1.5). Catalysed by urease: URE (111906271).
- 2-Oxoglutarate => L-Glutamate. L-Alanine + 2-Oxoglutarate <=> Pyruvate + L-Glutamate (R00258, EC 2.6.1.2). Catalysed by alanine transaminase: 111888347, ALAAT2 (111910370), 111906882; glutamate--glyoxylate aminotransferase: AOAT2 (111882299).
- 2-Oxoglutarate => L-Glutamate. L-Aspartate + 2-Oxoglutarate <=> Oxaloacetate + L-Glutamate (R00355, EC 2.6.1.1). Catalysed by aspartate aminotransferase, chloroplastic: ASP5 (111895160); aspartate aminotransferase, cytoplasmic: 111918610, ASP3 (111885869); aspartate aminotransferase, mitochondrial: ASP1 (111914645).

Modules complete in this genome:
- Ornithine biosynthesis, glutamate => ornithine (M00028)
- Arginine biosynthesis, ornithine => arginine (M00844)
